Regulon: Thecc1EG010965 targets (part 4 of 4)
Species: Theobroma cacao
Database: PlantRegMap
Method: promoter scan with the factor's binding motif, no further support

Genes with the motif in their promoter, continued:
Thecc1EG034641 Thecc1EG034646 Thecc1EG034649 Thecc1EG034652 Thecc1EG034655 Thecc1EG034661 Thecc1EG034667 Thecc1EG034669 Thecc1EG034679 Thecc1EG034687 Thecc1EG034691 Thecc1EG034692 Thecc1EG034695 Thecc1EG034696 Thecc1EG034697 Thecc1EG034700 Thecc1EG034701 Thecc1EG034705 Thecc1EG034707 Thecc1EG034712 Thecc1EG034714 Thecc1EG034725 Thecc1EG034726 Thecc1EG034727 Thecc1EG034730
Thecc1EG034733 Thecc1EG034738 Thecc1EG034742 Thecc1EG034747 Thecc1EG034750 Thecc1EG034754 Thecc1EG034757 Thecc1EG034759 Thecc1EG034761 Thecc1EG034763 Thecc1EG034772 Thecc1EG034785 Thecc1EG034795 Thecc1EG034800 Thecc1EG034801 Thecc1EG034803 Thecc1EG034809 Thecc1EG034812 Thecc1EG034813 Thecc1EG034814 Thecc1EG034818 Thecc1EG034819 Thecc1EG034820 Thecc1EG034821 Thecc1EG034823
Thecc1EG034835 Thecc1EG034838 Thecc1EG034843 Thecc1EG034847 Thecc1EG034852 Thecc1EG034861 Thecc1EG034864 Thecc1EG034872 Thecc1EG034873 Thecc1EG034875 Thecc1EG034876 Thecc1EG034882 Thecc1EG034884 Thecc1EG034890 Thecc1EG034891 Thecc1EG034894 Thecc1EG034900 Thecc1EG034904 Thecc1EG034908 Thecc1EG034909 Thecc1EG034910 Thecc1EG034911 Thecc1EG034918 Thecc1EG034919 Thecc1EG034920
Thecc1EG034924 Thecc1EG034928 Thecc1EG034930 Thecc1EG034935 Thecc1EG034936 Thecc1EG034937 Thecc1EG034939 Thecc1EG034942 Thecc1EG034949 Thecc1EG034950 Thecc1EG034952 Thecc1EG034955 Thecc1EG034962 Thecc1EG034974 Thecc1EG034981 Thecc1EG034995 Thecc1EG034997 Thecc1EG034998 Thecc1EG035002 Thecc1EG035006 Thecc1EG035011 Thecc1EG035015 Thecc1EG035017 Thecc1EG035024 Thecc1EG035035
Thecc1EG035038 Thecc1EG035042 Thecc1EG035044 Thecc1EG035059 Thecc1EG035060 Thecc1EG035063 Thecc1EG035064 Thecc1EG035072 Thecc1EG035073 Thecc1EG035076 Thecc1EG035080 Thecc1EG035085 Thecc1EG035086 Thecc1EG035090 Thecc1EG035091 Thecc1EG035099 Thecc1EG035101 Thecc1EG035112 Thecc1EG035129 Thecc1EG035131 Thecc1EG035132 Thecc1EG035135 Thecc1EG035136 Thecc1EG035141 Thecc1EG035143
Thecc1EG035146 Thecc1EG035147 Thecc1EG035154 Thecc1EG035162 Thecc1EG035170 Thecc1EG035173 Thecc1EG035179 Thecc1EG035188 Thecc1EG035192 Thecc1EG035195 Thecc1EG035210 Thecc1EG035212 Thecc1EG035213 Thecc1EG035220 Thecc1EG035226 Thecc1EG035232 Thecc1EG035238 Thecc1EG035251 Thecc1EG035252 Thecc1EG035254 Thecc1EG035257 Thecc1EG035277 Thecc1EG035279 Thecc1EG035283 Thecc1EG035291
Thecc1EG035293 Thecc1EG035303 Thecc1EG035306 Thecc1EG035313 Thecc1EG035317 Thecc1EG035358 Thecc1EG035359 Thecc1EG035363 Thecc1EG035364 Thecc1EG035383 Thecc1EG035385 Thecc1EG035392 Thecc1EG035403 Thecc1EG035404 Thecc1EG035405 Thecc1EG035414 Thecc1EG035422 Thecc1EG035423 Thecc1EG035431 Thecc1EG035466 Thecc1EG035469 Thecc1EG035472 Thecc1EG035473 Thecc1EG035488 Thecc1EG035500
Thecc1EG035501 Thecc1EG035505 Thecc1EG035511 Thecc1EG035512 Thecc1EG035524 Thecc1EG035525 Thecc1EG035532 Thecc1EG035538 Thecc1EG035539 Thecc1EG035564 Thecc1EG035565 Thecc1EG035576 Thecc1EG035596 Thecc1EG035599 Thecc1EG035622 Thecc1EG035648 Thecc1EG035649 Thecc1EG035655 Thecc1EG035671 Thecc1EG035672 Thecc1EG035673 Thecc1EG035678 Thecc1EG035703 Thecc1EG035802 Thecc1EG035809
Thecc1EG035886 Thecc1EG035896 Thecc1EG035906 Thecc1EG035994 Thecc1EG036007 Thecc1EG036012 Thecc1EG036028 Thecc1EG036030 Thecc1EG036034 Thecc1EG036048 Thecc1EG036063 Thecc1EG036074 Thecc1EG036124 Thecc1EG036143 Thecc1EG036166 Thecc1EG036183 Thecc1EG036185 Thecc1EG036204 Thecc1EG036205 Thecc1EG036220 Thecc1EG036232 Thecc1EG036233 Thecc1EG036237 Thecc1EG036272 Thecc1EG036274
Thecc1EG036275 Thecc1EG036278 Thecc1EG036283 Thecc1EG036301 Thecc1EG036309 Thecc1EG036311 Thecc1EG036320 Thecc1EG036333 Thecc1EG036343 Thecc1EG036344 Thecc1EG036346 Thecc1EG036350 Thecc1EG036355 Thecc1EG036359 Thecc1EG036360 Thecc1EG036365 Thecc1EG036367 Thecc1EG036376 Thecc1EG036377 Thecc1EG036384 Thecc1EG036387 Thecc1EG036391 Thecc1EG036394 Thecc1EG036404 Thecc1EG036418
Thecc1EG036461 Thecc1EG036465 Thecc1EG036482 Thecc1EG036483 Thecc1EG036484 Thecc1EG036486 Thecc1EG036494 Thecc1EG036495 Thecc1EG036500 Thecc1EG036503 Thecc1EG036509 Thecc1EG036510 Thecc1EG036536 Thecc1EG036537 Thecc1EG036539 Thecc1EG036542 Thecc1EG036552 Thecc1EG036565 Thecc1EG036573 Thecc1EG036578 Thecc1EG036579 Thecc1EG036580 Thecc1EG036582 Thecc1EG036609 Thecc1EG036637
Thecc1EG036642 Thecc1EG036667 Thecc1EG036686 Thecc1EG036712 Thecc1EG036715 Thecc1EG036717 Thecc1EG036718 Thecc1EG036719 Thecc1EG036727 Thecc1EG036745 Thecc1EG036749 Thecc1EG036754 Thecc1EG036759 Thecc1EG036766 Thecc1EG036772 Thecc1EG036773 Thecc1EG036774 Thecc1EG036780 Thecc1EG036781 Thecc1EG036793 Thecc1EG036794 Thecc1EG036801 Thecc1EG036803 Thecc1EG036806 Thecc1EG036809
Thecc1EG036817 Thecc1EG036818 Thecc1EG036820 Thecc1EG036828 Thecc1EG036829 Thecc1EG036834 Thecc1EG036842 Thecc1EG036844 Thecc1EG036845 Thecc1EG036861 Thecc1EG036862 Thecc1EG036865 Thecc1EG036868 Thecc1EG036870 Thecc1EG036872 Thecc1EG036874 Thecc1EG036875 Thecc1EG036885 Thecc1EG036888 Thecc1EG036894 Thecc1EG036898 Thecc1EG036900 Thecc1EG036901 Thecc1EG036904 Thecc1EG036908
Thecc1EG036910 Thecc1EG036911 Thecc1EG036914 Thecc1EG036916 Thecc1EG036925 Thecc1EG036928 Thecc1EG036931 Thecc1EG036937 Thecc1EG036942 Thecc1EG036944 Thecc1EG036949 Thecc1EG036953 Thecc1EG036959 Thecc1EG036963 Thecc1EG036964 Thecc1EG036968 Thecc1EG036969 Thecc1EG036977 Thecc1EG036979 Thecc1EG036983 Thecc1EG036984 Thecc1EG036985 Thecc1EG036986 Thecc1EG036987 Thecc1EG036988
Thecc1EG036992 Thecc1EG036999 Thecc1EG037000 Thecc1EG037001 Thecc1EG037010 Thecc1EG037016 Thecc1EG037030 Thecc1EG037031 Thecc1EG037032 Thecc1EG037035 Thecc1EG037040 Thecc1EG037041 Thecc1EG037048 Thecc1EG037054 Thecc1EG037057 Thecc1EG037060 Thecc1EG037062 Thecc1EG037065 Thecc1EG037068 Thecc1EG037072 Thecc1EG037073 Thecc1EG037076 Thecc1EG037078 Thecc1EG037080 Thecc1EG037083
Thecc1EG037084 Thecc1EG037085 Thecc1EG037088 Thecc1EG037096 Thecc1EG037098 Thecc1EG037099 Thecc1EG037102 Thecc1EG037106 Thecc1EG037107 Thecc1EG037119 Thecc1EG037125 Thecc1EG037135 Thecc1EG037136 Thecc1EG037137 Thecc1EG037143 Thecc1EG037144 Thecc1EG037146 Thecc1EG037153 Thecc1EG037158 Thecc1EG037159 Thecc1EG037162 Thecc1EG037166 Thecc1EG037169 Thecc1EG037170 Thecc1EG037181
Thecc1EG037189 Thecc1EG037194 Thecc1EG037198 Thecc1EG037199 Thecc1EG037210 Thecc1EG037211 Thecc1EG037216 Thecc1EG037234 Thecc1EG037236 Thecc1EG037241 Thecc1EG037245 Thecc1EG037246 Thecc1EG037247 Thecc1EG037249 Thecc1EG037252 Thecc1EG037260 Thecc1EG037261 Thecc1EG037267 Thecc1EG037270 Thecc1EG037274 Thecc1EG037276 Thecc1EG037282 Thecc1EG037285 Thecc1EG037288 Thecc1EG037289
Thecc1EG037290 Thecc1EG037291 Thecc1EG037293 Thecc1EG037300 Thecc1EG037303 Thecc1EG037306 Thecc1EG037310 Thecc1EG037325 Thecc1EG037326 Thecc1EG037331 Thecc1EG037349 Thecc1EG037361 Thecc1EG037362 Thecc1EG037368 Thecc1EG037373 Thecc1EG037376 Thecc1EG037377 Thecc1EG037379 Thecc1EG037380 Thecc1EG037381 Thecc1EG037383 Thecc1EG037385 Thecc1EG037387 Thecc1EG037390 Thecc1EG037391
Thecc1EG037392 Thecc1EG037394 Thecc1EG037396 Thecc1EG037398 Thecc1EG037399 Thecc1EG037402 Thecc1EG037406 Thecc1EG037408 Thecc1EG037409 Thecc1EG037427 Thecc1EG037428 Thecc1EG037429 Thecc1EG037432 Thecc1EG037442 Thecc1EG037444 Thecc1EG037445 Thecc1EG037451 Thecc1EG037454 Thecc1EG037460 Thecc1EG037461 Thecc1EG037463 Thecc1EG037464 Thecc1EG037484 Thecc1EG037487 Thecc1EG037488
Thecc1EG037495 Thecc1EG037502 Thecc1EG037506 Thecc1EG037514 Thecc1EG037517 Thecc1EG037518 Thecc1EG037519 Thecc1EG037528 Thecc1EG037529 Thecc1EG037538 Thecc1EG037544 Thecc1EG037550 Thecc1EG037555 Thecc1EG037563 Thecc1EG037574 Thecc1EG037576 Thecc1EG037585 Thecc1EG037595 Thecc1EG037600 Thecc1EG037604 Thecc1EG037607 Thecc1EG037624 Thecc1EG037625 Thecc1EG037631 Thecc1EG037632
Thecc1EG037636 Thecc1EG037640 Thecc1EG037645 Thecc1EG037648 Thecc1EG037666 Thecc1EG037671 Thecc1EG037672 Thecc1EG037673 Thecc1EG037676 Thecc1EG037684 Thecc1EG037687 Thecc1EG037690 Thecc1EG037691 Thecc1EG037695 Thecc1EG037696 Thecc1EG037697 Thecc1EG037713 Thecc1EG037730 Thecc1EG037742 Thecc1EG037746 Thecc1EG037747 Thecc1EG037755 Thecc1EG037756 Thecc1EG037757 Thecc1EG037759
Thecc1EG037768 Thecc1EG037770 Thecc1EG037771 Thecc1EG037772 Thecc1EG037782 Thecc1EG037783 Thecc1EG037785 Thecc1EG037786 Thecc1EG037789 Thecc1EG037801 Thecc1EG037809 Thecc1EG037811 Thecc1EG037814 Thecc1EG037816 Thecc1EG037818 Thecc1EG037820 Thecc1EG037821 Thecc1EG037824 Thecc1EG037825 Thecc1EG037828 Thecc1EG037833 Thecc1EG037835 Thecc1EG037836 Thecc1EG037837 Thecc1EG037838
Thecc1EG037840 Thecc1EG037845 Thecc1EG037852 Thecc1EG037857 Thecc1EG037860 Thecc1EG037861 Thecc1EG037882 Thecc1EG037893 Thecc1EG037894 Thecc1EG037896 Thecc1EG037904 Thecc1EG037913 Thecc1EG037919 Thecc1EG037920 Thecc1EG037923 Thecc1EG037924 Thecc1EG037925 Thecc1EG037927 Thecc1EG037934 Thecc1EG037935 Thecc1EG037941 Thecc1EG037945 Thecc1EG037947 Thecc1EG037950 Thecc1EG037951
Thecc1EG037952 Thecc1EG037954 Thecc1EG037956 Thecc1EG037958 Thecc1EG037964 Thecc1EG037969 Thecc1EG037970 Thecc1EG037980 Thecc1EG037982 Thecc1EG037986 Thecc1EG037999 Thecc1EG038000 Thecc1EG038001 Thecc1EG038005 Thecc1EG038006 Thecc1EG038012 Thecc1EG038014 Thecc1EG038026 Thecc1EG038029 Thecc1EG038031 Thecc1EG038032 Thecc1EG038045 Thecc1EG038049 Thecc1EG038054 Thecc1EG038060
Thecc1EG038064 Thecc1EG038088 Thecc1EG038091 Thecc1EG038093 Thecc1EG038094 Thecc1EG038100 Thecc1EG038104 Thecc1EG038105 Thecc1EG038110 Thecc1EG038116 Thecc1EG038121 Thecc1EG038126 Thecc1EG038129 Thecc1EG038130 Thecc1EG038131 Thecc1EG038132 Thecc1EG038133 Thecc1EG038136 Thecc1EG038138 Thecc1EG038143 Thecc1EG038145 Thecc1EG038151 Thecc1EG038152 Thecc1EG038159 Thecc1EG038162
Thecc1EG038164 Thecc1EG038171 Thecc1EG038180 Thecc1EG038183 Thecc1EG038184 Thecc1EG038188 Thecc1EG038199 Thecc1EG038204 Thecc1EG038205 Thecc1EG038230 Thecc1EG038232 Thecc1EG038233 Thecc1EG038236 Thecc1EG038252 Thecc1EG038253 Thecc1EG038259 Thecc1EG038264 Thecc1EG038266 Thecc1EG038269 Thecc1EG038276 Thecc1EG038279 Thecc1EG038280 Thecc1EG038288 Thecc1EG038295 Thecc1EG038304
Thecc1EG038307 Thecc1EG038308 Thecc1EG038311 Thecc1EG038312 Thecc1EG038313 Thecc1EG038316 Thecc1EG038317 Thecc1EG038329 Thecc1EG038333 Thecc1EG038349 Thecc1EG038353 Thecc1EG038357 Thecc1EG038367 Thecc1EG038375 Thecc1EG038377 Thecc1EG038390 Thecc1EG038394 Thecc1EG038397 Thecc1EG038403 Thecc1EG038404 Thecc1EG038409 Thecc1EG038413 Thecc1EG038420 Thecc1EG038425 Thecc1EG038431
Thecc1EG038432 Thecc1EG038439 Thecc1EG038443 Thecc1EG038445 Thecc1EG038446 Thecc1EG038447 Thecc1EG038449 Thecc1EG038452 Thecc1EG038456 Thecc1EG038457 Thecc1EG038477 Thecc1EG038478 Thecc1EG038490 Thecc1EG038498 Thecc1EG038536 Thecc1EG038565 Thecc1EG038567 Thecc1EG038568 Thecc1EG038570 Thecc1EG038574 Thecc1EG038597 Thecc1EG038609 Thecc1EG038613 Thecc1EG038621 Thecc1EG038627
Thecc1EG038630 Thecc1EG038694 Thecc1EG038725 Thecc1EG038727 Thecc1EG038736 Thecc1EG038737 Thecc1EG038745 Thecc1EG038748 Thecc1EG038772 Thecc1EG038800 Thecc1EG038803 Thecc1EG038825 Thecc1EG038835 Thecc1EG038846 Thecc1EG038866 Thecc1EG038871 Thecc1EG038872 Thecc1EG038893 Thecc1EG038894 Thecc1EG038898 Thecc1EG038920 Thecc1EG038931 Thecc1EG039098 Thecc1EG039116 Thecc1EG039118
Thecc1EG039162 Thecc1EG039163 Thecc1EG039168 Thecc1EG039200 Thecc1EG039211 Thecc1EG039219 Thecc1EG039235 Thecc1EG039236 Thecc1EG039279 Thecc1EG039290 Thecc1EG039291 Thecc1EG039298 Thecc1EG039301 Thecc1EG039309 Thecc1EG039313 Thecc1EG039314 Thecc1EG039315 Thecc1EG039319 Thecc1EG039331 Thecc1EG039343 Thecc1EG039384 Thecc1EG039393 Thecc1EG039394 Thecc1EG039411 Thecc1EG039412
Thecc1EG039416 Thecc1EG039419 Thecc1EG039420 Thecc1EG039425 Thecc1EG039426 Thecc1EG039428 Thecc1EG039444 Thecc1EG039452 Thecc1EG039465 Thecc1EG039468 Thecc1EG039506 Thecc1EG039547 Thecc1EG039576 Thecc1EG039593 Thecc1EG039594 Thecc1EG039613 Thecc1EG039616 Thecc1EG039631 Thecc1EG039633 Thecc1EG039636 Thecc1EG039691 Thecc1EG039709 Thecc1EG039711 Thecc1EG039715 Thecc1EG039722
Thecc1EG039757 Thecc1EG039777 Thecc1EG039796 Thecc1EG039797 Thecc1EG039824 Thecc1EG039836 Thecc1EG039837 Thecc1EG039855 Thecc1EG039859 Thecc1EG039880 Thecc1EG039915 Thecc1EG039928 Thecc1EG039974 Thecc1EG039979 Thecc1EG040033 Thecc1EG040035 Thecc1EG040040 Thecc1EG040041 Thecc1EG040096 Thecc1EG040139 Thecc1EG040140 Thecc1EG040183 Thecc1EG040200 Thecc1EG040202 Thecc1EG040220
Thecc1EG040251 Thecc1EG040264 Thecc1EG040267 Thecc1EG040278 Thecc1EG040312 Thecc1EG040313 Thecc1EG040342 Thecc1EG040356 Thecc1EG040369 Thecc1EG040388 Thecc1EG040398 Thecc1EG040406 Thecc1EG040415 Thecc1EG040416 Thecc1EG040452 Thecc1EG040459 Thecc1EG040491 Thecc1EG040500 Thecc1EG040506 Thecc1EG040549 Thecc1EG040550 Thecc1EG040556 Thecc1EG040557 Thecc1EG040565 Thecc1EG040567
Thecc1EG040568 Thecc1EG040570 Thecc1EG040575 Thecc1EG040579 Thecc1EG040597 Thecc1EG040610 Thecc1EG040619 Thecc1EG040633 Thecc1EG040638 Thecc1EG040647 Thecc1EG040678 Thecc1EG040687 Thecc1EG040694 Thecc1EG040695 Thecc1EG040699 Thecc1EG040705 Thecc1EG040712 Thecc1EG040716 Thecc1EG040717 Thecc1EG040725 Thecc1EG040726 Thecc1EG040730 Thecc1EG040732 Thecc1EG040734 Thecc1EG040741
Thecc1EG040745 Thecc1EG040747 Thecc1EG040748 Thecc1EG040757 Thecc1EG040770 Thecc1EG040771 Thecc1EG040777 Thecc1EG040778 Thecc1EG040781 Thecc1EG040785 Thecc1EG040787 Thecc1EG040795 Thecc1EG040803 Thecc1EG040817 Thecc1EG040833 Thecc1EG040834 Thecc1EG040835 Thecc1EG040837 Thecc1EG040842 Thecc1EG040856 Thecc1EG040865 Thecc1EG040867 Thecc1EG040868 Thecc1EG040873 Thecc1EG040889
Thecc1EG040896 Thecc1EG040897 Thecc1EG040901 Thecc1EG040905 Thecc1EG040928 Thecc1EG040932 Thecc1EG040941 Thecc1EG040944 Thecc1EG040952 Thecc1EG040962 Thecc1EG040967 Thecc1EG040973 Thecc1EG040975 Thecc1EG040980 Thecc1EG040981 Thecc1EG041003 Thecc1EG041005 Thecc1EG041007 Thecc1EG041010 Thecc1EG041024 Thecc1EG041031 Thecc1EG041033 Thecc1EG041036 Thecc1EG041040 Thecc1EG041041
Thecc1EG041043 Thecc1EG041045 Thecc1EG041051 Thecc1EG041052 Thecc1EG041076 Thecc1EG041077 Thecc1EG041079 Thecc1EG041083 Thecc1EG041085 Thecc1EG041086 Thecc1EG041091 Thecc1EG041105 Thecc1EG041123 Thecc1EG041126 Thecc1EG041132 Thecc1EG041137 Thecc1EG041141 Thecc1EG041142 Thecc1EG041151 Thecc1EG041155 Thecc1EG041159 Thecc1EG041165 Thecc1EG041166 Thecc1EG041175 Thecc1EG041176
Thecc1EG041185 Thecc1EG041186 Thecc1EG041189 Thecc1EG041206 Thecc1EG041207 Thecc1EG041208 Thecc1EG041211 Thecc1EG041215 Thecc1EG041219 Thecc1EG041223 Thecc1EG041227 Thecc1EG041231 Thecc1EG041235 Thecc1EG041253 Thecc1EG041254 Thecc1EG041256 Thecc1EG041258 Thecc1EG041260 Thecc1EG041269 Thecc1EG041273 Thecc1EG041279 Thecc1EG041286 Thecc1EG041291 Thecc1EG041293 Thecc1EG041318
Thecc1EG041337 Thecc1EG041338 Thecc1EG041339 Thecc1EG041341 Thecc1EG041354 Thecc1EG041357 Thecc1EG041359 Thecc1EG041366 Thecc1EG041379 Thecc1EG041385 Thecc1EG041392 Thecc1EG041394 Thecc1EG041399 Thecc1EG041401 Thecc1EG041402 Thecc1EG041403 Thecc1EG041412 Thecc1EG041423 Thecc1EG041447 Thecc1EG041448 Thecc1EG041450 Thecc1EG041452 Thecc1EG041461 Thecc1EG041463 Thecc1EG041466
Thecc1EG041467 Thecc1EG041469 Thecc1EG041470 Thecc1EG041475 Thecc1EG041483 Thecc1EG041486 Thecc1EG041489 Thecc1EG041490 Thecc1EG041493 Thecc1EG041504 Thecc1EG041506 Thecc1EG041507 Thecc1EG041519 Thecc1EG041521 Thecc1EG041523 Thecc1EG041530 Thecc1EG041531 Thecc1EG041533 Thecc1EG041537 Thecc1EG041539 Thecc1EG041543 Thecc1EG041549 Thecc1EG041550 Thecc1EG041553 Thecc1EG041555
Thecc1EG041561 Thecc1EG041562 Thecc1EG041564 Thecc1EG041566 Thecc1EG041568 Thecc1EG041571 Thecc1EG041573 Thecc1EG041582 Thecc1EG041586 Thecc1EG041587 Thecc1EG041590 Thecc1EG041592 Thecc1EG041593 Thecc1EG041595 Thecc1EG041599 Thecc1EG041604 Thecc1EG041605 Thecc1EG041606 Thecc1EG041622 Thecc1EG041623 Thecc1EG041625 Thecc1EG041632 Thecc1EG041638 Thecc1EG041639 Thecc1EG041644
Thecc1EG041658 Thecc1EG041665 Thecc1EG041667 Thecc1EG041668 Thecc1EG041670 Thecc1EG041681 Thecc1EG041687 Thecc1EG041699 Thecc1EG041701 Thecc1EG041708 Thecc1EG041719 Thecc1EG041747 Thecc1EG041748 Thecc1EG041749 Thecc1EG041752 Thecc1EG041755 Thecc1EG041756 Thecc1EG041761 Thecc1EG041769 Thecc1EG041771 Thecc1EG041774 Thecc1EG041779 Thecc1EG041785 Thecc1EG041788 Thecc1EG041794
Thecc1EG041795 Thecc1EG041800 Thecc1EG041809 Thecc1EG041812 Thecc1EG041820 Thecc1EG041823 Thecc1EG041836 Thecc1EG041837 Thecc1EG041850 Thecc1EG041855 Thecc1EG041860 Thecc1EG041865 Thecc1EG041866 Thecc1EG041872 Thecc1EG041879 Thecc1EG041889 Thecc1EG041891 Thecc1EG041894 Thecc1EG041897 Thecc1EG041898 Thecc1EG041903 Thecc1EG041904 Thecc1EG041910 Thecc1EG041912 Thecc1EG041913
Thecc1EG041915 Thecc1EG041918 Thecc1EG041919 Thecc1EG041927 Thecc1EG041937 Thecc1EG041938 Thecc1EG041949 Thecc1EG041951 Thecc1EG041957 Thecc1EG041962 Thecc1EG041963 Thecc1EG041973 Thecc1EG041974 Thecc1EG041985 Thecc1EG041989 Thecc1EG041994 Thecc1EG042000 Thecc1EG042004 Thecc1EG042005 Thecc1EG042012 Thecc1EG042015 Thecc1EG042017 Thecc1EG042022 Thecc1EG042037 Thecc1EG042042
Thecc1EG042047 Thecc1EG042049 Thecc1EG042053 Thecc1EG042059 Thecc1EG042062 Thecc1EG042069 Thecc1EG042071 Thecc1EG042073 Thecc1EG042079 Thecc1EG042083 Thecc1EG042090 Thecc1EG042093 Thecc1EG042096 Thecc1EG042098 Thecc1EG042103 Thecc1EG042110 Thecc1EG042111 Thecc1EG042117 Thecc1EG042130 Thecc1EG042131 Thecc1EG042138 Thecc1EG042146 Thecc1EG042157 Thecc1EG042158 Thecc1EG042161
Thecc1EG042162 Thecc1EG042166 Thecc1EG042171 Thecc1EG042173 Thecc1EG042174 Thecc1EG042175 Thecc1EG042176 Thecc1EG042177 Thecc1EG042181 Thecc1EG042183 Thecc1EG042184 Thecc1EG042188 Thecc1EG042189 Thecc1EG042200 Thecc1EG042202 Thecc1EG042203 Thecc1EG042207 Thecc1EG042208 Thecc1EG042217 Thecc1EG042218 Thecc1EG042219 Thecc1EG042220 Thecc1EG042221 Thecc1EG042222 Thecc1EG042224
Thecc1EG042227 Thecc1EG042232 Thecc1EG042233 Thecc1EG042236 Thecc1EG042243 Thecc1EG042252 Thecc1EG042257 Thecc1EG042260 Thecc1EG042262 Thecc1EG042264 Thecc1EG042273 Thecc1EG042278 Thecc1EG042281 Thecc1EG042295 Thecc1EG042300 Thecc1EG042302 Thecc1EG042303 Thecc1EG042305 Thecc1EG042310 Thecc1EG042313 Thecc1EG042314 Thecc1EG042317 Thecc1EG042326 Thecc1EG042337 Thecc1EG042342
Thecc1EG042343 Thecc1EG042344 Thecc1EG042359 Thecc1EG042360 Thecc1EG042361 Thecc1EG042363 Thecc1EG042367 Thecc1EG042369 Thecc1EG042377 Thecc1EG042379 Thecc1EG042380 Thecc1EG042381 Thecc1EG042382 Thecc1EG042386 Thecc1EG042388 Thecc1EG042389 Thecc1EG042390 Thecc1EG042391 Thecc1EG042392 Thecc1EG042401 Thecc1EG042402 Thecc1EG042405 Thecc1EG042406 Thecc1EG042413 Thecc1EG042414
Thecc1EG042418 Thecc1EG042430 Thecc1EG042432 Thecc1EG042434 Thecc1EG042443 Thecc1EG042444 Thecc1EG042446 Thecc1EG042448 Thecc1EG042452 Thecc1EG042453 Thecc1EG042454 Thecc1EG042459 Thecc1EG042464 Thecc1EG042468 Thecc1EG042471 Thecc1EG042472 Thecc1EG042475 Thecc1EG042478 Thecc1EG042489 Thecc1EG042493 Thecc1EG042499 Thecc1EG042504 Thecc1EG042505 Thecc1EG042516 Thecc1EG042528
Thecc1EG042531 Thecc1EG042536 Thecc1EG042545 Thecc1EG042565 Thecc1EG042566 Thecc1EG042567 Thecc1EG042568 Thecc1EG042569 Thecc1EG042591 Thecc1EG042592 Thecc1EG042593 Thecc1EG042597 Thecc1EG042602 Thecc1EG042604 Thecc1EG042606 Thecc1EG042607 Thecc1EG042608 Thecc1EG042613 Thecc1EG042615 Thecc1EG042630 Thecc1EG042631 Thecc1EG042636 Thecc1EG042643 Thecc1EG042644 Thecc1EG042650
Thecc1EG042661 Thecc1EG042666 Thecc1EG042670 Thecc1EG042680 Thecc1EG042687 Thecc1EG042690 Thecc1EG042703 Thecc1EG042705 Thecc1EG042706 Thecc1EG042707 Thecc1EG042711 Thecc1EG042713 Thecc1EG042732 Thecc1EG042734 Thecc1EG042735 Thecc1EG042741 Thecc1EG042744 Thecc1EG042749 Thecc1EG042753 Thecc1EG042764 Thecc1EG042780 Thecc1EG042781 Thecc1EG042793 Thecc1EG042805 Thecc1EG042806
Thecc1EG042807 Thecc1EG042817 Thecc1EG042841 Thecc1EG042842 Thecc1EG042843 Thecc1EG042871 Thecc1EG042872 Thecc1EG042873 Thecc1EG042874 Thecc1EG042875 Thecc1EG042876 Thecc1EG042895 Thecc1EG042897 Thecc1EG042899 Thecc1EG042917 Thecc1EG042945 Thecc1EG042946 Thecc1EG042947 Thecc1EG042949 Thecc1EG042955 Thecc1EG042956 Thecc1EG042970 Thecc1EG042987 Thecc1EG042990 Thecc1EG042994
Thecc1EG042996 Thecc1EG043017 Thecc1EG043020 Thecc1EG043024 Thecc1EG043029 Thecc1EG043036 Thecc1EG043047 Thecc1EG043048 Thecc1EG043052 Thecc1EG043058 Thecc1EG043070 Thecc1EG043076 Thecc1EG043079 Thecc1EG043080 Thecc1EG043081 Thecc1EG043093 Thecc1EG043094 Thecc1EG043099 Thecc1EG043101 Thecc1EG043102 Thecc1EG043103 Thecc1EG043105 Thecc1EG043118 Thecc1EG043125 Thecc1EG043126
Thecc1EG043151 Thecc1EG043155 Thecc1EG043157 Thecc1EG043158 Thecc1EG043162 Thecc1EG043164 Thecc1EG043166 Thecc1EG043183 Thecc1EG043187 Thecc1EG043196 Thecc1EG043201 Thecc1EG043204 Thecc1EG043206 Thecc1EG043216 Thecc1EG043217 Thecc1EG043218 Thecc1EG043224 Thecc1EG043239 Thecc1EG043250 Thecc1EG043259 Thecc1EG043260 Thecc1EG043268 Thecc1EG043277 Thecc1EG043278 Thecc1EG043281
Thecc1EG043282 Thecc1EG043285 Thecc1EG043294 Thecc1EG043300 Thecc1EG043303 Thecc1EG043322 Thecc1EG043327 Thecc1EG043332 Thecc1EG043345 Thecc1EG043349 Thecc1EG043355 Thecc1EG043361 Thecc1EG043377 Thecc1EG043382 Thecc1EG043405 Thecc1EG043409 Thecc1EG043416 Thecc1EG043418 Thecc1EG043434 Thecc1EG043440 Thecc1EG043444 Thecc1EG043446 Thecc1EG043455 Thecc1EG043459 Thecc1EG043461
Thecc1EG043479 Thecc1EG043508 Thecc1EG043509 Thecc1EG043510 Thecc1EG043522 Thecc1EG043552 Thecc1EG043556 Thecc1EG043584 Thecc1EG043603 Thecc1EG043631 Thecc1EG043681 Thecc1EG043707 Thecc1EG043753 Thecc1EG043783 Thecc1EG043801 Thecc1EG043834 Thecc1EG043850 Thecc1EG043864 Thecc1EG043918 Thecc1EG043919 Thecc1EG043923 Thecc1EG043926 Thecc1EG044060 Thecc1EG044063 Thecc1EG044169
Thecc1EG044182 Thecc1EG044196 Thecc1EG044201 Thecc1EG044221 Thecc1EG044227 Thecc1EG044240 Thecc1EG044244 Thecc1EG044261 Thecc1EG044265 Thecc1EG044266 Thecc1EG044267 Thecc1EG044291 Thecc1EG044301 Thecc1EG044333 Thecc1EG044334 Thecc1EG044338 Thecc1EG044345 Thecc1EG044352 Thecc1EG044364 Thecc1EG044369 Thecc1EG044380 Thecc1EG044382 Thecc1EG044384 Thecc1EG044386 Thecc1EG044422
Thecc1EG044426 Thecc1EG044447 Thecc1EG044483 Thecc1EG044487 Thecc1EG044496 Thecc1EG044500 Thecc1EG044503 Thecc1EG044504 Thecc1EG044513 Thecc1EG044519 Thecc1EG044534 Thecc1EG044539 Thecc1EG044542 Thecc1EG044549 Thecc1EG044552 Thecc1EG044588 Thecc1EG044590 Thecc1EG044596 Thecc1EG044604 Thecc1EG044617 Thecc1EG044636 Thecc1EG044642 Thecc1EG044686 Thecc1EG044690 Thecc1EG044692
Thecc1EG044695 Thecc1EG044713 Thecc1EG044716 Thecc1EG044717 Thecc1EG044732 Thecc1EG044735 Thecc1EG044739 Thecc1EG044741 Thecc1EG044756 Thecc1EG044760 Thecc1EG044761 Thecc1EG044764 Thecc1EG044774 Thecc1EG044780 Thecc1EG044784 Thecc1EG044789 Thecc1EG044791 Thecc1EG044826 Thecc1EG044875 Thecc1EG044968 Thecc1EG044990 Thecc1EG045018 Thecc1EG045019 Thecc1EG045023 Thecc1EG045028
Thecc1EG045033 Thecc1EG045034 Thecc1EG045044 Thecc1EG045046 Thecc1EG045047 Thecc1EG045048 Thecc1EG045050 Thecc1EG045057 Thecc1EG045065 Thecc1EG045079 Thecc1EG045081 Thecc1EG045111 Thecc1EG045112 Thecc1EG045127 Thecc1EG045150 Thecc1EG045161 Thecc1EG045189 Thecc1EG045209 Thecc1EG045217 Thecc1EG045218 Thecc1EG045223 Thecc1EG045233 Thecc1EG045241 Thecc1EG045246 Thecc1EG045249
Thecc1EG045256 Thecc1EG045260 Thecc1EG045288 Thecc1EG045299 Thecc1EG045300 Thecc1EG045312 Thecc1EG045322 Thecc1EG045324 Thecc1EG045327 Thecc1EG045329 Thecc1EG045335 Thecc1EG045366 Thecc1EG045367 Thecc1EG045371 Thecc1EG045377 Thecc1EG045378 Thecc1EG045379 Thecc1EG045381 Thecc1EG045385 Thecc1EG045386 Thecc1EG045399 Thecc1EG045402 Thecc1EG045435 Thecc1EG045438 Thecc1EG045446
Thecc1EG045461 Thecc1EG045468 Thecc1EG045472 Thecc1EG045485 Thecc1EG045491 Thecc1EG045511 Thecc1EG045523 Thecc1EG045526 Thecc1EG045537 Thecc1EG045547 Thecc1EG045551 Thecc1EG045553 Thecc1EG045554 Thecc1EG045556 Thecc1EG045558 Thecc1EG045559 Thecc1EG045560 Thecc1EG045564 Thecc1EG045573 Thecc1EG045574 Thecc1EG045585 Thecc1EG045586 Thecc1EG045589 Thecc1EG045595 Thecc1EG045596
Thecc1EG045598 Thecc1EG045599 Thecc1EG045601 Thecc1EG045602 Thecc1EG045603 Thecc1EG045609 Thecc1EG045616 Thecc1EG045617 Thecc1EG045637 Thecc1EG045715 Thecc1EG045748 Thecc1EG045761 Thecc1EG045782 Thecc1EG045800 Thecc1EG045888 Thecc1EG045897 Thecc1EG045947 Thecc1EG045948 Thecc1EG045958 Thecc1EG045983 Thecc1EG046016 Thecc1EG046018 Thecc1EG046049 Thecc1EG046056 Thecc1EG046062
Thecc1EG046079 Thecc1EG046086 Thecc1EG046087 Thecc1EG046088 Thecc1EG046106 Thecc1EG046122 Thecc1EG046123 Thecc1EG046155 Thecc1EG046168 Thecc1EG046172 Thecc1EG046188 Thecc1EG046193 Thecc1EG046196 Thecc1EG046211 Thecc1EG046226 Thecc1EG046237 Thecc1EG046248 Thecc1EG046267 Thecc1EG046270 Thecc1EG046274 Thecc1EG046287 Thecc1EG046311 Thecc1EG046314 Thecc1EG046375 Thecc1EG046376
Thecc1EG046377 Thecc1EG046379 Thecc1EG046380 Thecc1EG046384 Thecc1EG046408 Thecc1EG046418 Thecc1EG046673 Thecc1EG046674 Thecc1EG046680 Thecc1EG046682 Thecc1EG046705 Thecc1EG046708 Thecc1EG046709 Thecc1EG046719 Thecc1EG046721 Thecc1EG046723 Thecc1EG046736 Thecc1EG046738 Thecc1EG046741 Thecc1EG046743 Thecc1EG046747 Thecc1EG046749 Thecc1EG046751 Thecc1EG046757 Thecc1EG046765
Thecc1EG046770 Thecc1EG046771 Thecc1EG046772 Thecc1EG046775 Thecc1EG046784 Thecc1EG046785 Thecc1EG046801 Thecc1EG046813 Thecc1EG046825 Thecc1EG046827 Thecc1EG046833 Thecc1EG046838 Thecc1EG046839 Thecc1EG046847 Thecc1EG046857 Thecc1EG046872 Thecc1EG046874 Thecc1EG046876 Thecc1EG046885 Thecc1EG046895 Thecc1EG046898 Thecc1EG046905 Thecc1EG046907 Thecc1EG046909 Thecc1EG046914
Thecc1EG046916 Thecc1EG046924 Thecc1EG046926 Thecc1EG046928 Thecc1EG046941 Thecc1EG046943 Thecc1EG046950 Thecc1EG046954 Thecc1EG046955 Thecc1EG046956 Thecc1EG046957 Thecc1EG046958 Thecc1EG046982 Thecc1EG046984 Thecc1EG046986 Thecc1EG046987 Thecc1EG046993 Thecc1EG046994 Thecc1EG046995 Thecc1EG046998 Thecc1EG047008 Thecc1EG047009 Thecc1EG047014 Thecc1EG047016 Thecc1EG047027
Thecc1EG047030 Thecc1EG047038 Thecc1EG047045 Thecc1EG047049 Thecc1EG047053 Thecc1EG047057 Thecc1EG047059 Thecc1EG047072 Thecc1EG047076 Thecc1EG047079 Thecc1EG047081 Thecc1EG047083 Thecc1EG047085 Thecc1EG047091 Thecc1EG047094 Thecc1EG047095
